Alpha-ribazole biosynthesis in Dyella japonica A8

Class: Nucleoside biosynthesis. Proteins placed by automatic annotation (unreviewed entries).

Sub-pathway: alpha-ribazole from 5,6-dimethylbenzimidazole
Step 1 of 2: nicotinate-nucleotide--dimethylbenzimidazole phosphoribosyltransferase (EC 2.4.2.21). Genes: cobT (HY57_07025, A0A075JZU6)
  5,6-dimethylbenzimidazole + nicotinate beta-D-ribonucleotide = alpha-ribazole 5'-phosphate + nicotinate + H(+) [RHEA:11196]
